Organism: Lactobacillus acidophilus NCFM, genome GCF_000011985.1 (Bacilli); 1 of 33 orthologous groups of one pathway present.

- Rpl7Ae, Ribosomal protein L7Ae (RNA K-turn-binding protein) (COG1358): LBA_RS06240 (WP_003547810.1, 103 aa)
Not found in this genome: RPP1A (COG2058), RPL13 (COG4352), RPL14A (COG2163), RPL15A (COG1632), RPL18A (COG1727), RPL19A (COG2147), RPL20A (COG2157), RPL21A (COG2139), RPL24A (COG2075), RPL30E (COG1911), RPL31A (COG2097), Rpl32e (COG1717), RPL34A (COG2174), Rpl35A (COG2451), RPL43A (COG1997), RPL37A (COG2126), RPL39 (COG2167), RPL40A (COG1552), RPL42A (COG1631), RPS3A (COG1890), RPS4A (COG1471), RPS6A (COG2125), RPS8A (COG2007), RPS17A (COG1383), RPS19A (COG2238), RPS24A (COG2004), RPS25 (COG4901), RPS26B (COG4830), RPS27ae (COG1998), RPS27A (COG2051), RPS28A (COG2053), RPS30 (COG4919)

Pathway or system: Archaeal ribosomal proteins.
